Glycolysis in Sulfitobacter donghicola DSW-25 = KCTC 12864 = JCM 14565

Class: Carbohydrate degradation. Proteins placed by automatic annotation (unreviewed entries).

Sub-pathway: D-glyceraldehyde 3-phosphate and glycerone phosphate from D-glucose
Step 2 of 4: glucose-6-phosphate isomerase (EC 5.3.1.9). Genes: pgi (DSW25_15250, A0A073IST0)
  alpha-D-glucose 6-phosphate = beta-D-fructose 6-phosphate [RHEA:11816]

Sub-pathway: D-glyceraldehyde 3-phosphate from glycerone phosphate
Step 1 of 1: triose-phosphate isomerase (EC 5.3.1.1). Genes: tpiA (DSW25_08765, A0A073IL11)
  D-glyceraldehyde 3-phosphate = dihydroxyacetone phosphate [RHEA:18585]

Sub-pathway: pyruvate from D-glyceraldehyde 3-phosphate
Step 2 of 5: phosphoglycerate kinase (EC 2.7.2.3). Genes: pgk (DSW25_08485, A0A073IL36)
  (2R)-3-phosphoglycerate + ATP = (2R)-3-phospho-glyceroyl phosphate + ADP [RHEA:14801]
Step 3 of 5: phosphoglycerate mutase (2,3-diphosphoglycerate-dependent) (EC 5.4.2.11); phosphoglycerate mutase (2,3-diphosphoglycerate-independent) (EC 5.4.2.12). Genes: gpmI (DSW25_00770, A0A073IYN0)
  (2R)-2-phosphoglycerate = (2R)-3-phosphoglycerate [RHEA:15901]
Step 4 of 5: phosphopyruvate hydratase (EC 4.2.1.11). Genes: eno (DSW25_11305, A0A073IIJ5)
  (2R)-2-phosphoglycerate = phosphoenolpyruvate + H2O [RHEA:10164]
Step 5 of 5: pyruvate kinase (EC 2.7.1.40). Genes: DSW25_03150 (A0A073IZS0)
  pyruvate + ATP = phosphoenolpyruvate + ADP + H(+) [RHEA:18157]

Not placed at a step:
Other members. Genes: DSW25_04005 (A0A073IRG5)
